# Cell cycle organisation > DNA replication > elongation > DNA-tracking platform > sliding clamp protein (PCNA)

Organism: Solanum lycopersicum
Source: MapMan bin assignment (PLAZA 5.0)

Genes assigned to this bin (1):
- pcna (proliferating cell nuclear antigen)

Identifier: 13.2.3.4.1
Parent bin: Cell cycle organisation > DNA replication > elongation > DNA-tracking platform
